DNA replication in Neisseria weaveri

Class: Genetic information processing. Proteins placed by automatic annotation (unreviewed entries).

Member: ribonucleoside-diphosphate reductase (EC 1.17.4.1). Genes: nrdA (NCTC12742_02034, A0A448VQQ9)
  a 2'-deoxyribonucleoside 5'-diphosphate + [thioredoxin]-disulfide + H2O = a ribonucleoside 5'-diphosphate + [thioredoxin]-dithiol [RHEA:23252]
Other members. Genes: nrdB (NCTC12742_02036, A0A3S5CB18)
